One subsystem of EMBL GEMs Halomonas taeanensis BH539, a genome-scale metabolic model of Halomonas taeanensis BH539: 5 reactions and 2 genes.
The model file names no subsystems; reactions are grouped by the subsystem or pathway that their identifiers have in BiGG, VMH, KEGG or MetaCyc, so a group may be only a fragment of its pathway.

1. 3-hydroxyacyl-CoA dehydratase (3-hydroxyisobutyryl-CoA) (mitochondria), EC 4.2.1.17
   H2O + 2-Methylprop-2-enoyl-CoA → (S)-3-Hydroxyisobutyryl-CoA  (cytosol)

2. 2 Methylprop 2 enoyl CoA  2 Methylbut 2 enoyl CoA, EC 4.2.1.17
   H2O + Trans-2-Methylbut-2-enoyl-CoA ⇌ (S)-3-Hydroxy-2-methylbutyryl-CoA  (cytosol)
   Genes: WP_092526847.1

3. 3 hydroxyacyl CoA dehydrogenase  2 Methylacetoacetyl CoA, EC 1.1.1.35
   Nicotinamide adenine dinucleotide + (S)-3-Hydroxy-2-methylbutyryl-CoA ⇌ H+ + Nicotinamide adenine dinucleotide - reduced + 2-Methyl-3-acetoacetyl-CoA  (cytosol)

4. 2-Methylacetyl-CoA thiolase, EC 2.3.1.9
   Coenzyme A + 2-Methyl-3-acetoacetyl-CoA → Acetyl-CoA + Propanoyl-CoA  (cytosol)
   Genes: WP_092526384.1

5. 2-oxoisovalerate dehydrogenase (acylating; 3-methyl-2-oxopentanoate), EC 1.2.1.25
   (S)-3-Methyl-2-oxopentanoate + Coenzyme A + Nicotinamide adenine dinucleotide → CO2 + Nicotinamide adenine dinucleotide - reduced + 2-Methylbutanoyl-CoA  (cytosol)

Subsystem: Valine, leucine and isoleucine degradation